Root gravitropism

Organism: Sesamum indicum
Source: Plant Reactome R-SIN-9928372; GO: gravitropism (GO:0009630)

Inferred computationally, by protein orthology, from the curated rice pathway; names of forms and residue numbers follow that pathway's proteins.

Part of: Gravitropism under normal or artificial gravity environments
Child pathways:
- Starch biosynthesis
- Gravity sensing and statolith sedimentation
- Polar auxin transport
- Root angle formation: elongation and curvature response

Members (sub-pathways included) (42): ADG1, DBE1, EIR1, GBSS1, ISA3, LOC105156218, LOC105159924, LOC105160801, LOC105161255, LOC105168073, SIN_1000245, SIN_1001791, SIN_1001865, SIN_1004975, SIN_1005013, SIN_1005842, SIN_1005871, SIN_1006995, SIN_1007176, SIN_1007471, SIN_1007549, SIN_1007978, SIN_1009219, SIN_1010064, SIN_1010129, SIN_1010491, SIN_1011518, SIN_1011576, SIN_1012989, SIN_1014654, SIN_1015489, SIN_1016266, SIN_1016874, SIN_1017608, SIN_1018619, SIN_1021336, SIN_1023516, SIN_1024510, SIN_1024646, SOD, SS2, YSL1
Oryza sativa Japonica Group genes: RBOHE, RBOHF